# Sphingolipid metabolism - Gryllotalpicola protaetiae
KEGG pathway gry00600
Organism: Gryllotalpicola protaetiae (Prokaryotes > Bacteria > Actinomycetota > Gryllotalpicola)
Genes are placed on KEGG's reference pathway by orthology. The organism may not use every step.
Only part of this genome's gene assignments is listed here.
Class: Metabolism > Lipid metabolism

Reactions
Digalactosylceramide => Galactosylceramide. Digalactosylceramide + H2O <=> Galactosylceramide + D-Galactose (R04019, EC 3.2.1.22). Catalysed by alpha-galactosidase: D7I44_04575.
Gangliotriaosylceramide-II3 sulfate => Lactosylceramide sulfate. Gangliotriaosylceramide-II3 sulfate + H2O <=> Lactosylceramide sulfate + N-Acetyl-D-galactosamine (R12963, EC 3.2.1.52). Catalysed by hexosaminidase: D7I44_04735.
Globoside => alpha-D-Galactosyl-(1->4)-beta-D-galactosyl-(1->4)-beta-D-glucosyl-(1<->1)-ceramide. alpha-D-Galactosyl-(1->4)-beta-D-galactosyl-(1->4)-beta-D-glucosyl-(1<->1)-ceramide + N-Acetyl-D-galactosamine <=> Globoside + H2O (R04184, EC 3.2.1.52). Catalysed by hexosaminidase: D7I44_04735.
alpha-D-Galactosyl-(1->4)-beta-D-galactosyl-(1->4)-beta-D-glucosyl-(1<->1)-ceramide => Lactosylceramide. alpha-D-Galactosyl-(1->4)-beta-D-galactosyl-(1->4)-beta-D-glucosyl-(1<->1)-ceramide + H2O <=> D-Galactose + Lactosylceramide (R03618, EC 3.2.1.22). Catalysed by alpha-galactosidase: D7I44_04575.
N-Acetyl-D-galactosaminyl-(N-acetylneuraminyl)-D-galactosyl-D-glucosylceramide => GM3. N-Acetyl-D-galactosaminyl-(N-acetylneuraminyl)-D-galactosyl-D-glucosylceramide + H2O <=> GM3 + N-Acetyl-D-galactosamine (R04586, EC 3.2.1.52). Catalysed by hexosaminidase: D7I44_04735.
GA2 => Lactosylceramide. GA2 + H2O <=> Lactosylceramide + N-Acetyl-D-galactosamine (R03492, EC 3.2.1.52). Catalysed by hexosaminidase: D7I44_04735.
